# Biosynthesis of various plant secondary metabolites - Turicibacter faecis
KEGG pathway tfc00999
Organism: Turicibacter faecis (Prokaryotes > Bacteria > other Bacillota > Turicibacter)
Genes are placed on KEGG's reference pathway by orthology. The organism may not use every step.
Only part of this genome's gene assignments is listed here.
Class: Metabolism > Biosynthesis of other secondary metabolites

## Reactions
L-Methionine => S-Adenosyl-L-methionine. Orthophosphate + Diphosphate + S-Adenosyl-L-methionine <=> ATP + L-Methionine + H2O (R00177, EC 2.5.1.6). Catalysed by S-adenosylmethionine synthetase: metK (T23_02260).
cis-beta-D-Glucosyl-2-hydroxycinnamate => cis-2-Hydroxycinnamate. cis-beta-D-Glucosyl-2-hydroxycinnamate + H2O <=> cis-2-Hydroxycinnamate + D-Glucose (R04998, EC 3.2.1.21). Catalysed by beta-glucosidase: T23_01610.
